Organism: Mus musculus (translated from human by orthology)
Modification: phosphorylation
Evidence: text mining, prediction, high-throughput screens or automatic expansion of pathway diagrams; not curated as such by hand; the effect may be indirect

Proteins and sites reported downstream:
Myc: Thr58 [REACH; PMID 27684546]; Ser62 [REACH; PMID 27684546]

Upstream protein: Rlim
Protein name: E3 ubiquitin-protein ligase RLIM